One subsystem of Prubens (Penicillium-GEMs), a genome-scale metabolic model of Penicillium rubens: 3 reactions and 8 genes.
The model file names no subsystems; reactions are grouped by the subsystem or pathway that their identifiers have in BiGG, VMH, KEGG or MetaCyc, so a group may be only a fragment of its pathway.

1. no name ENZRXN-15159
   a polyketide synthase containing an [acp] domain + ATP + 3-amino-5-hydroxybenzoate -> diphosphate + AMP + a 1-(3-amino-5-hydroxyphenyl)ethan-1-one -[PKS-acp]  (CCO-CYTOSOL)
   Genes: PCH_Pc21g13540

2. no name ENZRXN-15160
   NADPH + 2 (S)-methylmalonyl-CoA + 4 H+ + malonyl-CoA + a 1-(3-amino-5-hydroxyphenyl)ethan-1-one -[PKS-acp] -> a 8-(3-amino-5-hydroxyphenyl)-8-hydroxy-3,7-dimethyloctane-2,4,6-trione -[PKS-acp] + 3 CoA + 3 CO2 + NADP+  (CCO-CYTOSOL)
   Genes: PCH_Pc21g13540

3. no name ENZRXN-15164
   12 H+ + malonyl-CoA + a 3-amino-8-[(2E)-2,4-dimethyl-5-oxohex-2-enoyl]-5,7-dihydroxy-6-methyl-1,4,5,6-tetrahydronaphthalene-1,4-dione -[PKS-acp] + 6 NADPH + 5 (S)-methylmalonyl-CoA -> 2 H2O + 6 CoA + 6 NADP+ + a 3-amino-5,7-dihydroxy-6-methyl-8-[(2E,13E,15E)-5,7,9,11-tetrahydroxy-2,4,6,8,10,12,16-heptamethyl-17-oxooctadeca-2,13,15-trienoyl]-1,4,5,6-tetrahydronaphthalene-1,4-dione-[PKS-acp] + 6 CO2  (CCO-CYTOSOL)
   Genes: (PCH_Pc21g05080) and (PCH_Pc21g05080 or PCH_Pc21g03930) and (N7525_011070) and (PCH_Pc21g15160 or PCH_Pc21g00960 or PCH_Pc13g04470 or N7525_011070) and (PCH_Pc21g13540 or N7525_006349)

Genes: PCH_Pc21g13540, PCH_Pc21g05080, PCH_Pc21g03930, N7525_011070, PCH_Pc21g15160, PCH_Pc21g00960, PCH_Pc13g04470, N7525_006349

Subsystem: rifamycin B biosynthesis